Organism: Chara braunii
Source: MapMan bin assignment (PLAZA 5.0)

Genes assigned to this bin (1):
- CBR_g47107

MapMan bin: Protein homeostasis > ubiquitin-proteasome system > 26S proteasome > 19S regulatory particle > non-ATPase components > regulatory component RPN11
Identifier: 19.2.5.2.2.10
Parent bin: Protein homeostasis > ubiquitin-proteasome system > 26S proteasome > 19S regulatory particle > non-ATPase components
